Tetrahydrofolate biosynthesis in Sphingomonas rubra

Class: Cofactor biosynthesis. Proteins placed by automatic annotation (unreviewed entries).

Sub-pathway: 5,6,7,8-tetrahydrofolate from 7,8-dihydrofolate
Step 1 of 1: dihydrofolate reductase (EC 1.5.1.3). Genes: SAMN04488241_102182 (A0A1I5QNP2)
  (6S)-5,6,7,8-tetrahydrofolate + NADP(+) = 7,8-dihydrofolate + NADPH + H(+) [RHEA:15009]

Not placed at a step:
Other members. Genes: SAMN04488241_10719 (A0A1I5T3D3)
